A KEGG organism pathway
Organism: Ascidia mentula (solitary sea squirt)
Derived from the reference map by orthology, which does not show that the pathway is active here.
Only part of this genome's gene assignments is listed here.

Reactions:
  1-Phosphatidyl-D-myo-inositol 4,5-bisphosphate => D-myo-Inositol 1,4,5-trisphosphate. 1-Phosphatidyl-D-myo-inositol 4,5-bisphosphate + H2O <=> D-myo-Inositol 1,4,5-trisphosphate + 1,2-Diacyl-sn-glycerol (R03435, EC 3.1.4.11). Catalysed by phosphatidylinositol phospholipase C, gamma-1: LOC145906825 (145906825).
  1D-myo-Inositol 1,3,4,6-tetrakisphosphate => 1D-myo-Inositol 1,3,4,5,6-pentakisphosphate. ATP + 1D-myo-Inositol 1,3,4,6-tetrakisphosphate <=> ADP + 1D-myo-Inositol 1,3,4,5,6-pentakisphosphate (R03478, EC 2.7.1.140). Catalysed by inositol-polyphosphate multikinase: LOC145914777 (145914777).
  1-Phosphatidyl-D-myo-inositol => Inositol 1-phosphate. 1-Phosphatidyl-D-myo-inositol + H2O <=> Inositol 1-phosphate + 1,2-Diacyl-sn-glycerol (R03332, EC 3.1.4.11). Catalysed by phosphatidylinositol phospholipase C, gamma-1: LOC145906825.
  Glycerone phosphate => D-Glyceraldehyde 3-phosphate. D-Glyceraldehyde 3-phosphate <=> Glycerone phosphate (R01015, EC 5.3.1.1). Catalysed by triosephosphate isomerase (TIM): LOC145909238 (145909238).
  1-Phosphatidyl-D-myo-inositol => 1-Phosphatidyl-1D-myo-inositol 3-phosphate. ATP + 1-Phosphatidyl-D-myo-inositol <=> ADP + 1-Phosphatidyl-1D-myo-inositol 3-phosphate (R03362, EC 2.7.1.137). Catalysed by phosphatidylinositol 3-kinase: LOC145891674 (145891674).
  1-Phosphatidyl-1D-myo-inositol 3-phosphate => 1-Phosphatidyl-D-myo-inositol. 1-Phosphatidyl-1D-myo-inositol 3-phosphate + H2O <=> 1-Phosphatidyl-D-myo-inositol + Orthophosphate (R03363, EC 3.1.3.67). Catalysed by phosphatidylinositol-3,4,5-trisphosphate 3-phosphatase and dual-specificity protein phosphatase PTEN: LOC145912474 (145912474).
  Phosphatidylinositol-3,4,5-trisphosphate => 1-Phosphatidyl-D-myo-inositol 4,5-bisphosphate. Phosphatidylinositol-3,4,5-trisphosphate + H2O <=> 1-Phosphatidyl-D-myo-inositol 4,5-bisphosphate + Orthophosphate (R04513, EC 3.1.3.67). Catalysed by phosphatidylinositol-3,4,5-trisphosphate 3-phosphatase and dual-specificity protein phosphatase PTEN: LOC145912474.
  1-Phosphatidyl-1D-myo-inositol 5-phosphate => 1-Phosphatidyl-D-myo-inositol 4,5-bisphosphate. ATP + 1-Phosphatidyl-1D-myo-inositol 5-phosphate <=> ADP + 1-Phosphatidyl-D-myo-inositol 4,5-bisphosphate (R05803, EC 2.7.1.149). Catalysed by 1-phosphatidylinositol-5-phosphate 4-kinase: LOC145906678 (145906678).
  1-Phosphatidyl-1D-myo-inositol 4-phosphate => 1-Phosphatidyl-D-myo-inositol. 1-Phosphatidyl-1D-myo-inositol 4-phosphate + H2O <=> 1-Phosphatidyl-D-myo-inositol + Orthophosphate (R11680, EC 3.1.3.-). Catalysed by phosphatidylinositol 4-phosphatase: LOC145917861 (145917861).
  D-myo-Inositol 1,4,5-trisphosphate => 1D-myo-Inositol 1,4,5,6-tetrakisphosphate. ATP + D-myo-Inositol 1,4,5-trisphosphate <=> ADP + 1D-myo-Inositol 1,4,5,6-tetrakisphosphate (R05800, EC 2.7.1.151). Catalysed by inositol-polyphosphate multikinase: LOC145914777.
  1D-myo-Inositol 1,4,5,6-tetrakisphosphate => 1D-myo-Inositol 1,3,4,5,6-pentakisphosphate. ATP + 1D-myo-Inositol 1,4,5,6-tetrakisphosphate <=> ADP + 1D-myo-Inositol 1,3,4,5,6-pentakisphosphate (R05801, EC 2.7.1.151). Catalysed by inositol-polyphosphate multikinase: LOC145914777.

This pathway is Inositol phosphate metabolism - Ascidia mentula (solitary sea squirt).
KEGG pathway amen00562
Class: Metabolism > Carbohydrate metabolism
